Organism: Synechococcus elongatus PCC 7942 = FACHB-805. Proteins placed by automatic annotation (unreviewed entries).

Sub-pathway: lipid IV(A) from (3R)-3-hydroxytetradecanoyl-[acyl-carrier-protein] and UDP-N-acetyl-alpha-D-glucosamine
Step 2 of 6: UDP-3-O-acyl-N-acetylglucosamine deacetylase (EC 3.5.1.108). Genes: lpxC (Synpcc7942_0929, Q31PR0)
  a UDP-3-O-[(3R)-3-hydroxyacyl]-N-acetyl-alpha-D-glucosamine + H2O = a UDP-3-O-[(3R)-3-hydroxyacyl]-alpha-D-glucosamine + acetate [RHEA:67816]

Pathway: lipid IV(A) biosynthesis (glycolipid biosynthesis) in Synechococcus elongatus PCC 7942 = FACHB-805.
